Reactions with no subsystem in Lelliottia amnigena
Subsystem of Lelliottia_amnigena_S32_bc32_testmultiplegenomes (TheMEMOLab/SalmonMicrobialGenomeAtlas_SMGA), a genome-scale metabolic model of Lelliottia amnigena. It holds 27 reactions and 93 genes.

- arsenate + 2 Reduced glutathione → arsenite + Oxidized glutathione + H2O in the cytosol. arsenate reductase (EC 1.20.4.1), encoded by Lelliottia_amnigena_S32_bc32__testmultiplegenomes.RAST.CDS.700.
- ADP [cytosol] + 4 H+ [extracellular space] + phosphate [cytosol] ⇌ ATP [cytosol] + H2O [cytosol] + 3 H+ [cytosol]. ATP synthase (four protons for one ATP) (EC 3.6.3.14), encoded by Lelliottia_amnigena_S32_bc32__testmultiplegenomes.RAST.CDS.2643 or Lelliottia_amnigena_S32_bc32__testmultiplegenomes.RAST.CDS.2644 or (Lelliottia_amnigena_S32_bc32__testmultiplegenomes.RAST.CDS.2638 and Lelliottia_amnigena_S32_bc32__testmultiplegenomes.RAST.CDS.2642 and Lelliottia_amnigena_S32_bc32__testmultiplegenomes.RAST.CDS.2637 and (Lelliottia_amnigena_S32_bc32__testmultiplegenomes.RAST.CDS.2641 or Lelliottia_amnigena_S32_bc32__testmultiplegenomes.RAST.CDS.2640) and Lelliottia_amnigena_S32_bc32__testmultiplegenomes.RAST.CDS.2639 and Lelliottia_amnigena_S32_bc32__testmultiplegenomes.RAST.CDS.2646) or Lelliottia_amnigena_S32_bc32__testmultiplegenomes.RAST.CDS.2645.
- 3 (2,3-Dihydroxybenzoyl)adenylate + 3 L-seryl-AMP → 6 AMP + Enterochelin + 9 H+ in the cytosol. enterochelin synthase, encoded by Lelliottia_amnigena_S32_bc32__testmultiplegenomes.RAST.CDS.1262.
- Formate [cytosol] + 3 H+ [cytosol] + Ubiquinone-8 [cytosol] → CO2 [cytosol] + 2 H+ [extracellular space] + Ubiquinol-8 [cytosol]. formate dehydrogenase (quinone-8: 2 protons) (EC 1.2.2.1), encoded by Lelliottia_amnigena_S32_bc32__testmultiplegenomes.RAST.CDS.2716 and (Lelliottia_amnigena_S32_bc32__testmultiplegenomes.RAST.CDS.5622 or Lelliottia_amnigena_S32_bc32__testmultiplegenomes.RAST.CDS.5621 or Lelliottia_amnigena_S32_bc32__testmultiplegenomes.RAST.CDS.5623) and (Lelliottia_amnigena_S32_bc32__testmultiplegenomes.RAST.CDS.416 or Lelliottia_amnigena_S32_bc32__testmultiplegenomes.RAST.CDS.2219 or Lelliottia_amnigena_S32_bc32__testmultiplegenomes.RAST.CDS.2221 or Lelliottia_amnigena_S32_bc32__testmultiplegenomes.RAST.CDS.2222 or Lelliottia_amnigena_S32_bc32__testmultiplegenomes.RAST.CDS.2220 or Lelliottia_amnigena_S32_bc32__testmultiplegenomes.RAST.CDS.414 or Lelliottia_amnigena_S32_bc32__testmultiplegenomes.RAST.CDS.415) and (Lelliottia_amnigena_S32_bc32__testmultiplegenomes.RAST.CDS.421 or Lelliottia_amnigena_S32_bc32__testmultiplegenomes.RAST.CDS.2719 or Lelliottia_amnigena_S32_bc32__testmultiplegenomes.RAST.CDS.2718 or Lelliottia_amnigena_S32_bc32__testmultiplegenomes.RAST.CDS.2717 or Lelliottia_amnigena_S32_bc32__testmultiplegenomes.RAST.CDS.422 or Lelliottia_amnigena_S32_bc32__testmultiplegenomes.RAST.CDS.420) and (Lelliottia_amnigena_S32_bc32__testmultiplegenomes.RAST.CDS.5624 or Lelliottia_amnigena_S32_bc32__testmultiplegenomes.RAST.CDS.419) and Lelliottia_amnigena_S32_bc32__testmultiplegenomes.RAST.CDS.2715 and (Lelliottia_amnigena_S32_bc32__testmultiplegenomes.RAST.CDS.418 or Lelliottia_amnigena_S32_bc32__testmultiplegenomes.RAST.CDS.417 or Lelliottia_amnigena_S32_bc32__testmultiplegenomes.RAST.CDS.5625).
- Reduced FMN + Isethionic acid + O2 → FMN + glycolaldehyde + H2O + H+ + Sulfite in the cytosol. FMNH2-dependent monooxygenase (EC 1.14.14.5), encoded by Lelliottia_amnigena_S32_bc32__testmultiplegenomes.RAST.CDS.853.
- 0.00280616 10-Formyltetrahydrofolate + 0.00280616 2-Demethylmenaquinone 8 + 0.00280616 5-Methyltetrahydrofolate + 0.00280616 acyl carrier protein + 0.0250106 Peptidoglycan polymer (n subunits) + 0.00280616 Adenosylcobalamin + 0.427934 L-alanine + 0.00280616 S-Adenosyl-L-methionine + 0.246697 L-arginine + 0.200831 L-asparagine + 0.200831 L-aspartate + 40.1102 ATP + 0.00280616 Biotin + 0.00280616 calcium(2+) + 0.00280616 Chloride + 0.0311453 cardiolipin (tetraoctadecanoyl, n-C18:0) + 0.00280616 CoA + 0.00280616 Co2+ + 0.0250106 core oligosaccharide lipid A + 0.0841036 CTP + 0.00280616 Cu2+ + 0.0761465 L-cysteine + 0.015091 dATP + 0.0169494 dCTP + 0.0169494 dGTP + DNA replication + 0.015091 dTTP + 0.00280616 FAD + 0.00280616 Fe2+ + 0.00280616 Fe3+ + 0.00280616 FMN + 0.219088 L-glutamine + 0.219088 L-glutamate + 0.50987 Glycine + 0.00280616 Reduced glutathione + 0.135407 GTP + 35.5403 H2O + 0.0792636 L-histidine + 0.241799 L-isoleucine + 0.00280616 potassium + 0.375389 L-leucine + 0.285438 L-lysine + 0.127801 L-methionine + 0.00280616 magnesium + 0.00280616 Mn2+ + 0.00280616 Menaquinone 8 + 0.00280616 NAD+ + 0.00280616 NADP+ + 0.0311453 phosphatidylethanolamine (dioctadecanoyl, n-C18:0) + 0.0311453 Phosphatidylglycerol (dioctadecanoyl, n-C18:0) + 0.154519 L-phenylalanine + 0.00280616 Protoheme + 0.184355 L-proline + Protein biosynthesis + 0.00280616 Putrescine + 0.00280616 Pyridoxal 5-phosphate + 0.00280616 Ubiquinone-8 + 0.00280616 Riboflavin + RNA transcription + 0.179456 L-serine + 0.00280616 Siroheme + 0.00280616 sulfate + 0.00280616 Spermidine + 0.00280616 5,6,7,8-Tetrahydrofolate + 0.00280616 Thiamine diphosphate + 0.211073 L-threonine + 0.0472019 L-tryptophan + 0.120677 L-tyrosine + 0.00280616 UDP-N-acetyl-alpha-D-glucosamine(2-) + 0.0250106 Undecaprenyl diphosphate + 0.0908319 UTP + 0.352233 L-valine + 0.00280616 Zinc → 0.0250106 Peptidoglycan polymer (n-1 subunits) + 40 ADP + 0.00280616 apoprotein + Produced biomass + 0.00280616 Cobinamide + 0.00280616 5,6-Dimethylbenzimidazole + 40 H+ + 39.9972 phosphate + 0.484599 Diphosphate in the cytosol. bio1, no gene assigned.
- Reduced FMN + methanesulfonate + O2 → formaldehyde + FMN + H2O + H+ + Sulfite in the cytosol. FMNH2-dependent monooxygenase (methanesulfonate) (EC 1.14.14.34, 1.14.14.5, 1.14.14.), encoded by Lelliottia_amnigena_S32_bc32__testmultiplegenomes.RAST.CDS.853.
- ethanesulfonate + Reduced FMN + O2 → Acetaldehyde + FMN + H2O + H+ + Sulfite in the cytosol. FMNH2-dependent monooxygenase (ethanesulfonate), encoded by Lelliottia_amnigena_S32_bc32__testmultiplegenomes.RAST.CDS.853.
- butanesulfonate + Reduced FMN + O2 → Butanal + FMN + H2O + H+ + Sulfite in the cytosol. FMNH2-dependent monooxygenase (butanesulfonate) (EC 1.14.14.5), encoded by Lelliottia_amnigena_S32_bc32__testmultiplegenomes.RAST.CDS.853.
- Reduced FMN + O2 + sulfoacetate → FMN + glyoxylate + H2O + H+ + Sulfite in the cytosol. FMNH2-dependent monooxygenase (sulfoacetate), encoded by Lelliottia_amnigena_S32_bc32__testmultiplegenomes.RAST.CDS.853.
- H+ + NADPH + Riboflavin → NADP+ + Reduced riboflavin in the cytosol. flavin reductase (EC 1.5.1.30, 1.5.1.41), encoded by Lelliottia_amnigena_S32_bc32__testmultiplegenomes.RAST.CDS.2903 or Lelliottia_amnigena_S32_bc32__testmultiplegenomes.RAST.CDS.2904.
- H+ + NADH + Riboflavin → NAD+ + Reduced riboflavin in the cytosol. flavin reductase (NAD) (EC 1.5.1.36, 1.5.1.41), encoded by Lelliottia_amnigena_S32_bc32__testmultiplegenomes.RAST.CDS.2904 or Lelliottia_amnigena_S32_bc32__testmultiplegenomes.RAST.CDS.2903.
- Reduced ferredoxin + NADP+ → Oxidized ferredoxin + H+ + NADPH in the cytosol. frdo (EC 1.18.1.2), encoded by Lelliottia_amnigena_S32_bc32__testmultiplegenomes.RAST.CDS.2773.
- Hydrogen [cytosol] + 2 H+ [cytosol] + Ubiquinone-8 [cytosol] → 2 H+ [extracellular space] + Ubiquinol-8 [cytosol]. hydrogenase (ubiquinone-8: 2 protons), encoded by (Lelliottia_amnigena_S32_bc32__testmultiplegenomes.RAST.CDS.1106 or Lelliottia_amnigena_S32_bc32__testmultiplegenomes.RAST.CDS.5508 or Lelliottia_amnigena_S32_bc32__testmultiplegenomes.RAST.CDS.5509) and Lelliottia_amnigena_S32_bc32__testmultiplegenomes.RAST.CDS.3968 and Lelliottia_amnigena_S32_bc32__testmultiplegenomes.RAST.CDS.3974 and Lelliottia_amnigena_S32_bc32__testmultiplegenomes.RAST.CDS.3967 and Lelliottia_amnigena_S32_bc32__testmultiplegenomes.RAST.CDS.3971 and (Lelliottia_amnigena_S32_bc32__testmultiplegenomes.RAST.CDS.3973 or Lelliottia_amnigena_S32_bc32__testmultiplegenomes.RAST.CDS.3972) and (Lelliottia_amnigena_S32_bc32__testmultiplegenomes.RAST.CDS.3970 or Lelliottia_amnigena_S32_bc32__testmultiplegenomes.RAST.CDS.3969).
- H+ + NADH + Ubiquinone-8 → NAD+ + Ubiquinol-8 in the cytosol. NADH dehydrogenase (ubiquinone-8 ), encoded by (Lelliottia_amnigena_S32_bc32__testmultiplegenomes.RAST.CDS.637 or Lelliottia_amnigena_S32_bc32__testmultiplegenomes.RAST.CDS.5629) or Lelliottia_amnigena_S32_bc32__testmultiplegenomes.RAST.CDS.2254 or Lelliottia_amnigena_S32_bc32__testmultiplegenomes.RAST.CDS.5557.
- 4.5 H+ [cytosol] + NADH [cytosol] + Ubiquinone-8 [cytosol] → 3.5 H+ [extracellular space] + NAD+ [cytosol] + Ubiquinol-8 [cytosol]. NADH dehydrogenase (ubiquinone-8 & 3.5 protons) (EC 1.6.5.3), encoded by (Lelliottia_amnigena_S32_bc32__testmultiplegenomes.RAST.CDS.4483 or Lelliottia_amnigena_S32_bc32__testmultiplegenomes.RAST.CDS.4484) and (Lelliottia_amnigena_S32_bc32__testmultiplegenomes.RAST.CDS.4485 or Lelliottia_amnigena_S32_bc32__testmultiplegenomes.RAST.CDS.4486) and Lelliottia_amnigena_S32_bc32__testmultiplegenomes.RAST.CDS.4495 and Lelliottia_amnigena_S32_bc32__testmultiplegenomes.RAST.CDS.4490 and Lelliottia_amnigena_S32_bc32__testmultiplegenomes.RAST.CDS.4491 and Lelliottia_amnigena_S32_bc32__testmultiplegenomes.RAST.CDS.4488 and Lelliottia_amnigena_S32_bc32__testmultiplegenomes.RAST.CDS.4482 and Lelliottia_amnigena_S32_bc32__testmultiplegenomes.RAST.CDS.4494 and Lelliottia_amnigena_S32_bc32__testmultiplegenomes.RAST.CDS.4487 and Lelliottia_amnigena_S32_bc32__testmultiplegenomes.RAST.CDS.4492 and (Lelliottia_amnigena_S32_bc32__testmultiplegenomes.RAST.CDS.4484 or Lelliottia_amnigena_S32_bc32__testmultiplegenomes.RAST.CDS.4483) and Lelliottia_amnigena_S32_bc32__testmultiplegenomes.RAST.CDS.4489 and Lelliottia_amnigena_S32_bc32__testmultiplegenomes.RAST.CDS.4481 and Lelliottia_amnigena_S32_bc32__testmultiplegenomes.RAST.CDS.4493.
- 2 H+ [cytosol] + Nitrate [cytosol] + Ubiquinol-8 [cytosol] → H2O [cytosol] + 2 H+ [extracellular space] + Nitrite [cytosol] + Ubiquinone-8 [cytosol]. Nitrate reductase (Ubiquinol-8), encoded by ((Lelliottia_amnigena_S32_bc32__testmultiplegenomes.RAST.CDS.5606 or Lelliottia_amnigena_S32_bc32__testmultiplegenomes.RAST.CDS.5228) and (Lelliottia_amnigena_S32_bc32__testmultiplegenomes.RAST.CDS.5605 or Lelliottia_amnigena_S32_bc32__testmultiplegenomes.RAST.CDS.5229) and (Lelliottia_amnigena_S32_bc32__testmultiplegenomes.RAST.CDS.5226 or Lelliottia_amnigena_S32_bc32__testmultiplegenomes.RAST.CDS.5227 or Lelliottia_amnigena_S32_bc32__testmultiplegenomes.RAST.CDS.5608 or Lelliottia_amnigena_S32_bc32__testmultiplegenomes.RAST.CDS.5610 or Lelliottia_amnigena_S32_bc32__testmultiplegenomes.RAST.CDS.5609 or Lelliottia_amnigena_S32_bc32__testmultiplegenomes.RAST.CDS.5607) and (Lelliottia_amnigena_S32_bc32__testmultiplegenomes.RAST.CDS.5604 or Lelliottia_amnigena_S32_bc32__testmultiplegenomes.RAST.CDS.5230)) or (Lelliottia_amnigena_S32_bc32__testmultiplegenomes.RAST.CDS.5216 or Lelliottia_amnigena_S32_bc32__testmultiplegenomes.RAST.CDS.5219 or Lelliottia_amnigena_S32_bc32__testmultiplegenomes.RAST.CDS.5218 or Lelliottia_amnigena_S32_bc32__testmultiplegenomes.RAST.CDS.5217).
- 5 H+ + 3 NADH + Nitrite → 2 H2O + 3 NAD+ + Ammonium in the cytosol. nitrite Reductase (NADH) (EC 1.7.1.15, 1.7.1.4), encoded by Lelliottia_amnigena_S32_bc32__testmultiplegenomes.RAST.CDS.3150 and (Lelliottia_amnigena_S32_bc32__testmultiplegenomes.RAST.CDS.5218 or Lelliottia_amnigena_S32_bc32__testmultiplegenomes.RAST.CDS.5219 or Lelliottia_amnigena_S32_bc32__testmultiplegenomes.RAST.CDS.5216 or Lelliottia_amnigena_S32_bc32__testmultiplegenomes.RAST.CDS.5217) and (Lelliottia_amnigena_S32_bc32__testmultiplegenomes.RAST.CDS.5214 or Lelliottia_amnigena_S32_bc32__testmultiplegenomes.RAST.CDS.3151 or Lelliottia_amnigena_S32_bc32__testmultiplegenomes.RAST.CDS.5215).
- 5 H+ + 3 NADPH + Nitrite → 2 H2O + 3 NADP+ + Ammonium in the cytosol. Nitrite reductase (NADP) (EC 1.7.1.4), encoded by Lelliottia_amnigena_S32_bc32__testmultiplegenomes.RAST.CDS.3150 or (Lelliottia_amnigena_S32_bc32__testmultiplegenomes.RAST.CDS.3151 or Lelliottia_amnigena_S32_bc32__testmultiplegenomes.RAST.CDS.5215 or Lelliottia_amnigena_S32_bc32__testmultiplegenomes.RAST.CDS.5214).
- ATP + Diphosphate → ADP + triphosphate(5-) in the cytosol. polyphosphate kinase, encoded by Lelliottia_amnigena_S32_bc32__testmultiplegenomes.RAST.CDS.4308.
- ATP + phosphate ⇌ ADP + Diphosphate in the cytosol. polyphosphate kinase, encoded by Lelliottia_amnigena_S32_bc32__testmultiplegenomes.RAST.CDS.4308.
- Dimethyl sulfoxide + Menaquinol 8 → Dimethyl sulfide + H2O + Menaquinone 8 in the cytosol. Dimethyl sulfoxide reductase (Menaquinol 8), encoded by Lelliottia_amnigena_S32_bc32__testmultiplegenomes.RAST.CDS.904 or Lelliottia_amnigena_S32_bc32__testmultiplegenomes.RAST.CDS.902 or Lelliottia_amnigena_S32_bc32__testmultiplegenomes.RAST.CDS.903.
- H+ + Menaquinone 8 + NADH → Menaquinol 8 + NAD+ in the cytosol. NADH dehydrogenase (menaquinone-8 & 0 protons), encoded by Lelliottia_amnigena_S32_bc32__testmultiplegenomes.RAST.CDS.5629 or Lelliottia_amnigena_S32_bc32__testmultiplegenomes.RAST.CDS.637.
- 2 H+ [cytosol] + Menaquinol 8 [cytosol] + Nitrate [cytosol] → H2O [cytosol] + 2 H+ [extracellular space] + Menaquinone 8 [cytosol] + Nitrite [cytosol]. Nitrate reductase (Menaquinol-8), encoded by ((Lelliottia_amnigena_S32_bc32__testmultiplegenomes.RAST.CDS.5228 or Lelliottia_amnigena_S32_bc32__testmultiplegenomes.RAST.CDS.5606) and (Lelliottia_amnigena_S32_bc32__testmultiplegenomes.RAST.CDS.5229 or Lelliottia_amnigena_S32_bc32__testmultiplegenomes.RAST.CDS.5605) and (Lelliottia_amnigena_S32_bc32__testmultiplegenomes.RAST.CDS.5230 or Lelliottia_amnigena_S32_bc32__testmultiplegenomes.RAST.CDS.5604) and (Lelliottia_amnigena_S32_bc32__testmultiplegenomes.RAST.CDS.5607 or Lelliottia_amnigena_S32_bc32__testmultiplegenomes.RAST.CDS.5609 or Lelliottia_amnigena_S32_bc32__testmultiplegenomes.RAST.CDS.5610 or Lelliottia_amnigena_S32_bc32__testmultiplegenomes.RAST.CDS.5226 or Lelliottia_amnigena_S32_bc32__testmultiplegenomes.RAST.CDS.5227 or Lelliottia_amnigena_S32_bc32__testmultiplegenomes.RAST.CDS.5608)) or (Lelliottia_amnigena_S32_bc32__testmultiplegenomes.RAST.CDS.5217 or Lelliottia_amnigena_S32_bc32__testmultiplegenomes.RAST.CDS.5219 or Lelliottia_amnigena_S32_bc32__testmultiplegenomes.RAST.CDS.5216 or Lelliottia_amnigena_S32_bc32__testmultiplegenomes.RAST.CDS.5218) or (Lelliottia_amnigena_S32_bc32__testmultiplegenomes.RAST.CDS.3151 or Lelliottia_amnigena_S32_bc32__testmultiplegenomes.RAST.CDS.5215 or Lelliottia_amnigena_S32_bc32__testmultiplegenomes.RAST.CDS.5214).
- 2-Demethylmenaquinol 8 + Dimethyl sulfoxide → 2-Demethylmenaquinone 8 + Dimethyl sulfide + H2O in the cytosol. Dimethyl sulfoxide reductase (Demethylmenaquinol 8), encoded by Lelliottia_amnigena_S32_bc32__testmultiplegenomes.RAST.CDS.904 or Lelliottia_amnigena_S32_bc32__testmultiplegenomes.RAST.CDS.902 or Lelliottia_amnigena_S32_bc32__testmultiplegenomes.RAST.CDS.903.
- 2-Demethylmenaquinone 8 + H+ + NADH → 2-Demethylmenaquinol 8 + NAD+ in the cytosol. NADH dehydrogenase (demethylmenaquinone-8 & 0 protons), encoded by Lelliottia_amnigena_S32_bc32__testmultiplegenomes.RAST.CDS.5629 or Lelliottia_amnigena_S32_bc32__testmultiplegenomes.RAST.CDS.637.
- 2-Demethylmenaquinol 8 + H+ + Trimethylamine N-oxide → 2-Demethylmenaquinone 8 + H2O + trimethylamine in the cytosol. Trimethylamine N-oxide reductase (demethylmenaquinol 8), encoded by Lelliottia_amnigena_S32_bc32__testmultiplegenomes.RAST.CDS.904 or Lelliottia_amnigena_S32_bc32__testmultiplegenomes.RAST.CDS.902 or Lelliottia_amnigena_S32_bc32__testmultiplegenomes.RAST.CDS.903.

Genes: Lelliottia_amnigena_S32_bc32__testmultiplegenomes.RAST.CDS.700, Lelliottia_amnigena_S32_bc32__testmultiplegenomes.RAST.CDS.2643, Lelliottia_amnigena_S32_bc32__testmultiplegenomes.RAST.CDS.2644, Lelliottia_amnigena_S32_bc32__testmultiplegenomes.RAST.CDS.2638, Lelliottia_amnigena_S32_bc32__testmultiplegenomes.RAST.CDS.2642, Lelliottia_amnigena_S32_bc32__testmultiplegenomes.RAST.CDS.2637, Lelliottia_amnigena_S32_bc32__testmultiplegenomes.RAST.CDS.2641, Lelliottia_amnigena_S32_bc32__testmultiplegenomes.RAST.CDS.2640, Lelliottia_amnigena_S32_bc32__testmultiplegenomes.RAST.CDS.2639, Lelliottia_amnigena_S32_bc32__testmultiplegenomes.RAST.CDS.2646, Lelliottia_amnigena_S32_bc32__testmultiplegenomes.RAST.CDS.2645, Lelliottia_amnigena_S32_bc32__testmultiplegenomes.RAST.CDS.904, Lelliottia_amnigena_S32_bc32__testmultiplegenomes.RAST.CDS.902, Lelliottia_amnigena_S32_bc32__testmultiplegenomes.RAST.CDS.903, Lelliottia_amnigena_S32_bc32__testmultiplegenomes.RAST.CDS.1262, Lelliottia_amnigena_S32_bc32__testmultiplegenomes.RAST.CDS.2716, Lelliottia_amnigena_S32_bc32__testmultiplegenomes.RAST.CDS.5622, Lelliottia_amnigena_S32_bc32__testmultiplegenomes.RAST.CDS.5621, Lelliottia_amnigena_S32_bc32__testmultiplegenomes.RAST.CDS.5623, Lelliottia_amnigena_S32_bc32__testmultiplegenomes.RAST.CDS.416, Lelliottia_amnigena_S32_bc32__testmultiplegenomes.RAST.CDS.2219, Lelliottia_amnigena_S32_bc32__testmultiplegenomes.RAST.CDS.2221, Lelliottia_amnigena_S32_bc32__testmultiplegenomes.RAST.CDS.2222, Lelliottia_amnigena_S32_bc32__testmultiplegenomes.RAST.CDS.2220, Lelliottia_amnigena_S32_bc32__testmultiplegenomes.RAST.CDS.414, Lelliottia_amnigena_S32_bc32__testmultiplegenomes.RAST.CDS.415, Lelliottia_amnigena_S32_bc32__testmultiplegenomes.RAST.CDS.421, Lelliottia_amnigena_S32_bc32__testmultiplegenomes.RAST.CDS.2719, Lelliottia_amnigena_S32_bc32__testmultiplegenomes.RAST.CDS.2718, Lelliottia_amnigena_S32_bc32__testmultiplegenomes.RAST.CDS.2717, Lelliottia_amnigena_S32_bc32__testmultiplegenomes.RAST.CDS.422, Lelliottia_amnigena_S32_bc32__testmultiplegenomes.RAST.CDS.420, Lelliottia_amnigena_S32_bc32__testmultiplegenomes.RAST.CDS.5624, Lelliottia_amnigena_S32_bc32__testmultiplegenomes.RAST.CDS.419, Lelliottia_amnigena_S32_bc32__testmultiplegenomes.RAST.CDS.2715, Lelliottia_amnigena_S32_bc32__testmultiplegenomes.RAST.CDS.418, Lelliottia_amnigena_S32_bc32__testmultiplegenomes.RAST.CDS.417, Lelliottia_amnigena_S32_bc32__testmultiplegenomes.RAST.CDS.5625, Lelliottia_amnigena_S32_bc32__testmultiplegenomes.RAST.CDS.853, Lelliottia_amnigena_S32_bc32__testmultiplegenomes.RAST.CDS.2903, Lelliottia_amnigena_S32_bc32__testmultiplegenomes.RAST.CDS.2904, Lelliottia_amnigena_S32_bc32__testmultiplegenomes.RAST.CDS.2773, Lelliottia_amnigena_S32_bc32__testmultiplegenomes.RAST.CDS.1106, Lelliottia_amnigena_S32_bc32__testmultiplegenomes.RAST.CDS.5508, Lelliottia_amnigena_S32_bc32__testmultiplegenomes.RAST.CDS.5509, Lelliottia_amnigena_S32_bc32__testmultiplegenomes.RAST.CDS.3968, Lelliottia_amnigena_S32_bc32__testmultiplegenomes.RAST.CDS.3974, Lelliottia_amnigena_S32_bc32__testmultiplegenomes.RAST.CDS.3967, Lelliottia_amnigena_S32_bc32__testmultiplegenomes.RAST.CDS.3971, Lelliottia_amnigena_S32_bc32__testmultiplegenomes.RAST.CDS.3973, Lelliottia_amnigena_S32_bc32__testmultiplegenomes.RAST.CDS.3972, Lelliottia_amnigena_S32_bc32__testmultiplegenomes.RAST.CDS.3970, Lelliottia_amnigena_S32_bc32__testmultiplegenomes.RAST.CDS.3969, Lelliottia_amnigena_S32_bc32__testmultiplegenomes.RAST.CDS.5629, Lelliottia_amnigena_S32_bc32__testmultiplegenomes.RAST.CDS.637, Lelliottia_amnigena_S32_bc32__testmultiplegenomes.RAST.CDS.2254, Lelliottia_amnigena_S32_bc32__testmultiplegenomes.RAST.CDS.5557, Lelliottia_amnigena_S32_bc32__testmultiplegenomes.RAST.CDS.4483, Lelliottia_amnigena_S32_bc32__testmultiplegenomes.RAST.CDS.4484, Lelliottia_amnigena_S32_bc32__testmultiplegenomes.RAST.CDS.4485, Lelliottia_amnigena_S32_bc32__testmultiplegenomes.RAST.CDS.4486, Lelliottia_amnigena_S32_bc32__testmultiplegenomes.RAST.CDS.4495, Lelliottia_amnigena_S32_bc32__testmultiplegenomes.RAST.CDS.4490, Lelliottia_amnigena_S32_bc32__testmultiplegenomes.RAST.CDS.4491, Lelliottia_amnigena_S32_bc32__testmultiplegenomes.RAST.CDS.4488, Lelliottia_amnigena_S32_bc32__testmultiplegenomes.RAST.CDS.4482, Lelliottia_amnigena_S32_bc32__testmultiplegenomes.RAST.CDS.4494, Lelliottia_amnigena_S32_bc32__testmultiplegenomes.RAST.CDS.4487, Lelliottia_amnigena_S32_bc32__testmultiplegenomes.RAST.CDS.4492, Lelliottia_amnigena_S32_bc32__testmultiplegenomes.RAST.CDS.4489, Lelliottia_amnigena_S32_bc32__testmultiplegenomes.RAST.CDS.4481, Lelliottia_amnigena_S32_bc32__testmultiplegenomes.RAST.CDS.4493, Lelliottia_amnigena_S32_bc32__testmultiplegenomes.RAST.CDS.5606, Lelliottia_amnigena_S32_bc32__testmultiplegenomes.RAST.CDS.5228, Lelliottia_amnigena_S32_bc32__testmultiplegenomes.RAST.CDS.5605, Lelliottia_amnigena_S32_bc32__testmultiplegenomes.RAST.CDS.5229, Lelliottia_amnigena_S32_bc32__testmultiplegenomes.RAST.CDS.5226, Lelliottia_amnigena_S32_bc32__testmultiplegenomes.RAST.CDS.5227, Lelliottia_amnigena_S32_bc32__testmultiplegenomes.RAST.CDS.5608, Lelliottia_amnigena_S32_bc32__testmultiplegenomes.RAST.CDS.5610, Lelliottia_amnigena_S32_bc32__testmultiplegenomes.RAST.CDS.5609, Lelliottia_amnigena_S32_bc32__testmultiplegenomes.RAST.CDS.5607, Lelliottia_amnigena_S32_bc32__testmultiplegenomes.RAST.CDS.5604, Lelliottia_amnigena_S32_bc32__testmultiplegenomes.RAST.CDS.5230, Lelliottia_amnigena_S32_bc32__testmultiplegenomes.RAST.CDS.5216, Lelliottia_amnigena_S32_bc32__testmultiplegenomes.RAST.CDS.5219, Lelliottia_amnigena_S32_bc32__testmultiplegenomes.RAST.CDS.5218, Lelliottia_amnigena_S32_bc32__testmultiplegenomes.RAST.CDS.5217, Lelliottia_amnigena_S32_bc32__testmultiplegenomes.RAST.CDS.3151, Lelliottia_amnigena_S32_bc32__testmultiplegenomes.RAST.CDS.5215, Lelliottia_amnigena_S32_bc32__testmultiplegenomes.RAST.CDS.5214, Lelliottia_amnigena_S32_bc32__testmultiplegenomes.RAST.CDS.3150, Lelliottia_amnigena_S32_bc32__testmultiplegenomes.RAST.CDS.4308